Heme O biosynthesis in Ameyamaea chiangmaiensis

Class: Porphyrin-containing compound metabolism. Proteins placed by automatic annotation (unreviewed entries).

Sub-pathway: heme O from protoheme
Step 1 of 1: heme o synthase (EC 2.5.1.141). Genes: ctaB (HUK82_12760, A0A850PFJ8)
  heme b + (2E,6E)-farnesyl diphosphate + H2O = Fe(II)-heme o + diphosphate [RHEA:28070]
